One subsystem of AGORA2 Eggerthella sp 1 3 56FAA, a genome-scale metabolic model of Eggerthella sp 1 3 56FAA, version 2.01: 112 reactions and 73 genes.

1. 2-Demethylmenaquinone 8 uptake via ABC transporter
   2-Demethylmenaquinone 8 [extracellular space] + ATP [cytosol] + H2O [cytosol] -> 2-Demethylmenaquinone 8 [cytosol] + ADP [cytosol] + H+ [cytosol] + phosphate [cytosol]

2. acetate transporter
   Acetate [extracellular space] <-> Acetate [cytosol]

3. Allodeoxycholate exporter
   Allodeoxycholic acid [cytosol] + H+ [cytosol] <-> Allodeoxycholic acid [extracellular space] + H+ [extracellular space]
   Genes: 665943.3.705.peg

4. Adenosylcobalamin transport via ABC system
   Adenosylcobalamin [extracellular space] + ATP [cytosol] + H2O [cytosol] -> Adenosylcobalamin [cytosol] + ADP [cytosol] + H+ [cytosol] + phosphate [cytosol]
   Genes: 665943.3.692_58.peg or 665943.3.693_57.peg or 665943.3.694_59.peg
   MetaNetX MNXR79875

5. L-alanyl-L-aspartate transport via ABC system
   L-alanyl-L-aspartate [extracellular space] + ATP [cytosol] + H2O [cytosol] -> ADP [cytosol] + L-alanyl-L-aspartate [cytosol] + H+ [cytosol] + phosphate [cytosol]
   Genes: 665943.3.peg.2521 or (665943.3.peg.425 and 665943.3.peg.429 and 665943.3.peg.430)
   MetaNetX MNXR66728

6. L-alanyl-L-glutamine transport via ABC system
   L-alanyl-L-glutamine [extracellular space] + ATP [cytosol] + H2O [cytosol] -> ADP [cytosol] + L-alanyl-L-glutamine [cytosol] + H+ [cytosol] + phosphate [cytosol]
   Genes: 665943.3.peg.2521 or (665943.3.peg.425 and 665943.3.peg.429 and 665943.3.peg.430)
   MetaNetX MNXR66733

7. L-alanyl-L-glutamate transport via ABC system
   L-alanyl-L-glutamate [extracellular space] + ATP [cytosol] + H2O [cytosol] -> ADP [cytosol] + L-alanyl-L-glutamate [cytosol] + H+ [cytosol] + phosphate [cytosol]
   Genes: 665943.3.peg.2521 or (665943.3.peg.425 and 665943.3.peg.429 and 665943.3.peg.430)
   MetaNetX MNXR27782

8. L-alanylglycine transport via ABC system
   L-alanylglycine [extracellular space] + ATP [cytosol] + H2O [cytosol] -> ADP [cytosol] + L-alanylglycine [cytosol] + H+ [cytosol] + phosphate [cytosol]
   Genes: 665943.3.peg.2521 or (665943.3.peg.425 and 665943.3.peg.429 and 665943.3.peg.430)
   MetaNetX MNXR66734

9. L-alanyl-L-histidine transport via ABC system
   L-alanyl-L-histidine [extracellular space] + ATP [cytosol] + H2O [cytosol] -> ADP [cytosol] + L-alanyl-L-histidine [cytosol] + H+ [cytosol] + phosphate [cytosol]
   Genes: 665943.3.peg.2521 or (665943.3.peg.425 and 665943.3.peg.429 and 665943.3.peg.430)
   MetaNetX MNXR66735

10. L-alanyl-L-leucine transport via ABC system
   L-alanyl-L-leucine [extracellular space] + ATP [cytosol] + H2O [cytosol] -> ADP [cytosol] + L-alanyl-L-leucine [cytosol] + H+ [cytosol] + phosphate [cytosol]
   Genes: 665943.3.peg.2521 or (665943.3.peg.425 and 665943.3.peg.429 and 665943.3.peg.430)
   MetaNetX MNXR66736

11. L-alanyl-L-threonine transport via ABC system
   L-alanyl-L-threonine [extracellular space] + ATP [cytosol] + H2O [cytosol] -> ADP [cytosol] + L-alanyl-L-threonine [cytosol] + H+ [cytosol] + phosphate [cytosol]
   Genes: 665943.3.peg.2521 or (665943.3.peg.425 and 665943.3.peg.429 and 665943.3.peg.430)
   MetaNetX MNXR79909

12. Allolithocholate exporter
   Allolithocholic acid [cytosol] + H+ [cytosol] <-> Allolithocholic acid [extracellular space] + H+ [extracellular space]
   Genes: 665943.3.705.peg

13. Allatoin transport in via proton symport
   Allantoin [extracellular space] + H+ [extracellular space] <-> Allantoin [cytosol] + H+ [cytosol]
   Genes: 665943.3.peg.2000 or 665943.3.peg.2665
   MetaNetX MNXR81660

14. L arginine transport in via proton symport
   L-arginine [extracellular space] + H+ [extracellular space] -> L-arginine [cytosol] + H+ [cytosol]
   MetaNetX MNXR786

15. Y+Lat2 Utilized Transport
   L-arginine [extracellular space] + Ornithine [cytosol] <-> L-arginine [cytosol] + Ornithine [extracellular space]
   Genes: 665943.3.1181.peg or 665943.3.1243.peg or 665943.3.2144.peg or 665943.3.2291.peg or 665943.3.2864.peg or 665943.3.540.peg or 665943.3.796.peg
   MetaNetX MNXR30738

16. arsenite transport via diffusion
   arsenite [extracellular space] <-> arsenite [cytosol]
   Genes: 665943.3.peg.1941
   MetaNetX MNXR854

17. Arsenate transport via permease
   arsenate [extracellular space] <-> arsenate [cytosol]
   Genes: 665943.3.peg.1941
   MetaNetX MNXR66725

18. Bile acid transport, cholate
   Cholate [extracellular space] + H+ [extracellular space] <-> Cholate [cytosol] + H+ [cytosol]
   Genes: 665943.3.1668.peg or 665943.3.1673.peg

19. Bile acid transport, chenodeoxycholate
   chenodeoxycholate [extracellular space] + H+ [extracellular space] <-> chenodeoxycholate [cytosol] + H+ [cytosol]
   Genes: 665943.3.1668.peg or 665943.3.1673.peg

20. Bile acid transport, ursodeoxycholate
   Ursodiol [extracellular space] + H+ [extracellular space] <-> Ursodiol [cytosol] + H+ [cytosol]
   Genes: 665943.3.1668.peg or 665943.3.1673.peg

21. Bile acid transport, 7-Dehydrocholate
   3alpha,12alpha-Dihydroxy-7-oxo-5beta-cholanate [extracellular space] + H+ [extracellular space] <-> 3alpha,12alpha-Dihydroxy-7-oxo-5beta-cholanate [cytosol] + H+ [cytosol]
   Genes: 665943.3.1668.peg or 665943.3.1673.peg

22. Biotin transport via ABC system
   ATP [cytosol] + Biotin [extracellular space] + H2O [cytosol] -> ADP [cytosol] + Biotin [cytosol] + H+ [cytosol] + phosphate [cytosol]
   Genes: 665943.3.1164_16.peg
   MetaNetX MNXR27598

23. calcium transport via ABC system, EC 3.6.3, 3.6.3.8
   ATP [cytosol] + calcium(2+) [extracellular space] + H2O [cytosol] -> ADP [cytosol] + calcium(2+) [cytosol] + H+ [cytosol] + phosphate [cytosol]
   MetaNetX MNXR1035

24. Cob(1)alamin transport via ABC system, EC 3.6.3.33
   ATP [cytosol] + Cob(I)alamin [extracellular space] + H2O [cytosol] -> ADP [cytosol] + Cob(I)alamin [cytosol] + H+ [cytosol] + phosphate [cytosol]
   Genes: 665943.3.peg.595
   MetaNetX MNXR81871

25. Cob(II)alamin transport via ABC system
   ATP [cytosol] + Cob(II)alamin [extracellular space] + H2O [cytosol] -> ADP [cytosol] + Cob(II)alamin [cytosol] + H+ [cytosol] + phosphate [cytosol]
   Genes: 665943.3.peg.595
   MetaNetX MNXR79901

26. cadmium transport out via ABC system, EC 3.6.3.3, 3.6.3.46
   ATP [cytosol] + Cadmium [cytosol] + H2O [cytosol] -> ADP [cytosol] + Cadmium [extracellular space] + H+ [cytosol] + phosphate [cytosol]
   Genes: 665943.3.peg.1885 or 665943.3.peg.2724 or 665943.3.peg.619
   MetaNetX MNXR19981

27. L-cysteinylglycine transport via ABC system
   ATP [cytosol] + L-cysteinylglycine [extracellular space] + H2O [cytosol] -> ADP [cytosol] + L-cysteinylglycine [cytosol] + H+ [cytosol] + phosphate [cytosol]
   Genes: 665943.3.peg.2521 or (665943.3.peg.425 and 665943.3.peg.429 and 665943.3.peg.430)
   MetaNetX MNXR1130

28. CO2 Transporter via Diffusion
   CO2 [extracellular space] <-> CO2 [cytosol]
   MetaNetX MNXR96810

29. cobalt transport in/out via permease (no H+)
   Co2+ [cytosol] <-> Co2+ [extracellular space]
   Genes: 665943.3.peg.2364
   MetaNetX MNXR82021

30. cytosine transport in via proton symport
   cytosine [extracellular space] + H+ [extracellular space] -> cytosine [cytosol] + H+ [cytosol]
   Genes: 665943.3.peg.2000 or 665943.3.peg.2665

31. Crotonobetaine transport
   crotonobetaine [cytosol] -> crotonobetaine [extracellular space]

32. M-diaminopimelic acid ABC transport
   meso-2,6-Diaminoheptanedioate [extracellular space] + ATP [cytosol] + H2O [cytosol] -> meso-2,6-Diaminoheptanedioate [cytosol] + ADP [cytosol] + H+ [cytosol] + phosphate [cytosol]
   MetaNetX MNXR1433

33. Deoxycholate exporter
   deoxycholic acid [cytosol] + H+ [cytosol] <-> deoxycholic acid [extracellular space] + H+ [extracellular space]
   Genes: 665943.3.705.peg

34. Dopa Transport by Ent4
   Dopamine [extracellular space] + H+ [extracellular space] <-> Dopamine [cytosol] + H+ [cytosol]

35. iron (II) transport via ABC system
   ATP [cytosol] + Fe2+ [extracellular space] + H2O [cytosol] -> ADP [cytosol] + Fe2+ [cytosol] + H+ [cytosol] + phosphate [cytosol]
   Genes: 665943.3.peg.1616 or 665943.3.peg.1889
   MetaNetX MNXR2211

36. iron (III) transport via ABC system, EC 3.6.3.30
   ATP [cytosol] + Fe3+ [extracellular space] + H2O [cytosol] -> ADP [cytosol] + Fe3+ [cytosol] + H+ [cytosol] + phosphate [cytosol]
   MetaNetX MNXR2227

37. Folate Transport by ABCa11
   ATP [cytosol] + Folate [cytosol] + H2O [cytosol] -> ADP [cytosol] + Folate [extracellular space] + H+ [cytosol] + phosphate [cytosol]
   Genes: 665943.3.2380_26.peg or 665943.3.718_27.peg

38. formate transport in via proton symport
   Formate [extracellular space] + H+ [extracellular space] <-> Formate [cytosol] + H+ [cytosol]
   Genes: 665943.3.peg.2737
   MetaNetX MNXR2278

39. fumarate irreversible transport via symport
   Fumarate [extracellular space] + H+ [extracellular space] -> Fumarate [cytosol] + H+ [cytosol]

40. gamma-butyrobetaine transport
   gamma-butyrobetaine [cytosol] -> gamma-butyrobetaine [extracellular space]

41. 4-aminobutyrate/glutamate antiport
   4-Aminobutanoate [cytosol] + L-glutamate [extracellular space] <-> 4-Aminobutanoate [extracellular space] + L-glutamate [cytosol]
   Genes: 665943.3.peg.1465
   MetaNetX MNXR31598

42. Glycyl-L-asparagine transport via ABC system
   ATP [cytosol] + Glycyl-L-asparagine [extracellular space] + H2O [cytosol] -> ADP [cytosol] + Glycyl-L-asparagine [cytosol] + H+ [cytosol] + phosphate [cytosol]
   Genes: 665943.3.peg.2521 or (665943.3.peg.425 and 665943.3.peg.429 and 665943.3.peg.430)
   MetaNetX MNXR66738

43. Glycyl-L-aspartate transport via ABC system
   ATP [cytosol] + Glycyl-L-aspartate [extracellular space] + H2O [cytosol] -> ADP [cytosol] + Glycyl-L-aspartate [cytosol] + H+ [cytosol] + phosphate [cytosol]
   Genes: 665943.3.peg.2521 or (665943.3.peg.425 and 665943.3.peg.429 and 665943.3.peg.430)
   MetaNetX MNXR66732

44. sn-Glycerol 3-phosphate transport via ABC system, EC 3.6.3.20
   ATP [cytosol] + Glycerol 3-phosphate [extracellular space] + H2O [cytosol] -> ADP [cytosol] + Glycerol 3-phosphate [cytosol] + H+ [cytosol] + phosphate [cytosol]
   Genes: 665943.3.peg.2573
   MetaNetX MNXR2750

45. Gly-Cys ABC transporter
   ATP [cytosol] + Gly-Cys [extracellular space] + H2O [cytosol] -> ADP [cytosol] + Gly-Cys [cytosol] + H+ [cytosol] + phosphate [cytosol]
   Genes: 665943.3.peg.2521 or (665943.3.peg.425 and 665943.3.peg.429 and 665943.3.peg.430)
   MetaNetX MNXR29608

46. Glycyl-L-glutamine transport via ABC system
   ATP [cytosol] + Glycyl-L-glutamine [extracellular space] + H2O [cytosol] -> ADP [cytosol] + Glycyl-L-glutamine [cytosol] + H+ [cytosol] + phosphate [cytosol]
   Genes: 665943.3.peg.2521 or (665943.3.peg.425 and 665943.3.peg.429 and 665943.3.peg.430)
   MetaNetX MNXR66739

47. Glycyl-L-glutamate transport via ABC system
   ATP [cytosol] + Glycyl-L-glutamate [extracellular space] + H2O [cytosol] -> ADP [cytosol] + Glycyl-L-glutamate [cytosol] + H+ [cytosol] + phosphate [cytosol]
   Genes: 665943.3.peg.2521 or (665943.3.peg.425 and 665943.3.peg.429 and 665943.3.peg.430)
   MetaNetX MNXR66729

48. Transport of Glycylleucine by the Apical Pept1 Amino Acid Transporters
   Glycylleucine [extracellular space] + H+ [extracellular space] -> Glycylleucine [cytosol] + H+ [cytosol]
   Genes: 665943.3.peg.2521 or (665943.3.peg.425 and 665943.3.peg.429 and 665943.3.peg.430)
   MetaNetX MNXR100350

49. Glycyl-L-methionine transport via ABC system
   ATP [cytosol] + Glycyl-L-methionine [extracellular space] + H2O [cytosol] -> ADP [cytosol] + Glycyl-L-methionine [cytosol] + H+ [cytosol] + phosphate [cytosol]
   Genes: 665943.3.peg.2521 or (665943.3.peg.425 and 665943.3.peg.429 and 665943.3.peg.430)
   MetaNetX MNXR66730

50. Glycyl-L-phenylalanine transport via ABC system
   ATP [cytosol] + Glycylphenylalanine [extracellular space] + H2O [cytosol] -> ADP [cytosol] + Glycylphenylalanine [cytosol] + H+ [cytosol] + phosphate [cytosol]
   Genes: 665943.3.peg.2521 or (665943.3.peg.425 and 665943.3.peg.429 and 665943.3.peg.430)
   MetaNetX MNXR29610

51. Glycyl-L-proline transport via ABC system
   ATP [cytosol] + Glycylproline [extracellular space] + H2O [cytosol] -> ADP [cytosol] + Glycylproline [cytosol] + H+ [cytosol] + phosphate [cytosol]
   Genes: 665943.3.peg.2521 or (665943.3.peg.425 and 665943.3.peg.429 and 665943.3.peg.430)
   MetaNetX MNXR27780

52. Glycyl-L-tyrosine transport via ABC system
   ATP [cytosol] + Glycyl-L-tyrosine [extracellular space] + H2O [cytosol] -> ADP [cytosol] + Glycyl-L-tyrosine [cytosol] + H+ [cytosol] + phosphate [cytosol]
   Genes: 665943.3.peg.2521 or (665943.3.peg.425 and 665943.3.peg.429 and 665943.3.peg.430)
   MetaNetX MNXR29611

53. H2O Transport via Diffusion
   H2O [extracellular space] <-> H2O [cytosol]
   MetaNetX MNXR98641

54. hydrogen transport
   Hydrogen [cytosol] <-> Hydrogen [extracellular space]
   MetaNetX MNXR69200

55. Mercury (Hg+2) ABC transporter
   ATP [cytosol] + H2O [cytosol] + Hg2+ [cytosol] -> ADP [cytosol] + H+ [cytosol] + Hg2+ [extracellular space] + phosphate [cytosol]
   Genes: 665943.3.peg.1885 or 665943.3.peg.2724 or 665943.3.peg.619
   MetaNetX MNXR2956

56. Hypoxanthine Transport
   Hypoxanthine [extracellular space] <-> Hypoxanthine [cytosol]
   Genes: 665943.3.peg.2168
   MetaNetX MNXR100749

57. L-isoleucine reversible transport via proton symport
   H+ [extracellular space] + L-isoleucine [extracellular space] <-> H+ [cytosol] + L-isoleucine [cytosol]
   Genes: 665943.3.peg.151
   MetaNetX MNXR3095

58. Transport of L-Isoleucine  via Sodium Symport
   L-isoleucine [extracellular space] + Sodium [extracellular space] -> L-isoleucine [cytosol] + Sodium [cytosol]
   Genes: 665943.3.151_27.peg
   MetaNetX MNXR100823

59. Lithocholate exporter
   lithocholate [cytosol] + H+ [cytosol] <-> lithocholate [extracellular space] + H+ [extracellular space]
   Genes: 665943.3.705.peg

60. L-leucine reversible transport via proton symport
   H+ [extracellular space] + L-leucine [extracellular space] <-> H+ [cytosol] + L-leucine [cytosol]
   Genes: 665943.3.peg.151
   MetaNetX MNXR3223

61. Transport of L-Leucine via Sodium Symport
   L-leucine [extracellular space] + Sodium [extracellular space] -> L-leucine [cytosol] + Sodium [cytosol]
   Genes: 665943.3.151_27.peg
   MetaNetX MNXR101056

62. L-Lactate Reversible Transport via Proton Symport
   H+ [extracellular space] + L-lactate [extracellular space] <-> H+ [cytosol] + L-lactate [cytosol]
   MetaNetX MNXR101277

63. L-methionyl-L-alanine transport via ABC system
   ATP [cytosol] + H2O [cytosol] + L-methionyl-L-alanine [extracellular space] -> ADP [cytosol] + H+ [cytosol] + L-methionyl-L-alanine [cytosol] + phosphate [cytosol]
   Genes: 665943.3.peg.2521 or (665943.3.peg.425 and 665943.3.peg.429 and 665943.3.peg.430)
   MetaNetX MNXR79907

64. D-methionine transport via ABC system
   ATP [cytosol] + H2O [cytosol] + D-Methionine [extracellular space] -> ADP [cytosol] + H+ [cytosol] + D-Methionine [cytosol] + phosphate [cytosol]
   Genes: 665943.3.peg.1733 and 665943.3.peg.1735
   MetaNetX MNXR3489

65. L-methionine S-oxide transport via ABC system
   ATP [cytosol] + H2O [cytosol] + L-Methionine Sulfoxide [extracellular space] -> ADP [cytosol] + H+ [cytosol] + L-Methionine Sulfoxide [cytosol] + phosphate [cytosol]
   Genes: 665943.3.peg.1733 and 665943.3.peg.1735
   MetaNetX MNXR3496

66. L-methionine R-oxide transport via ABC system
   ATP [cytosol] + H2O [cytosol] + L-methionine-R-sulfoxide [extracellular space] -> ADP [cytosol] + H+ [cytosol] + L-methionine-R-sulfoxide [cytosol] + phosphate [cytosol]
   Genes: 665943.3.peg.1733 and 665943.3.peg.1735
   MetaNetX MNXR27805

67. L-methionine transport via ABC system
   ATP [cytosol] + H2O [cytosol] + L-methionine [extracellular space] -> ADP [cytosol] + H+ [cytosol] + L-methionine [cytosol] + phosphate [cytosol]
   Genes: 665943.3.1548_23.peg or 665943.3.1735_25.peg
   MetaNetX MNXR3503

68. Menaquinone Secretion/ Uptake (Menaquinone 8)
   Menaquinone 8 [cytosol] <-> Menaquinone 8 [extracellular space]

69. manganese transport in via proton symport
   H+ [extracellular space] + Mn2+ [extracellular space] -> H+ [cytosol] + Mn2+ [cytosol]
   Genes: 665943.3.peg.1474
   MetaNetX MNXR69476

70. m-tyramine transport in via proton symport reversible
   H+ [extracellular space] + m-Tyramine [extracellular space] <-> H+ [cytosol] + m-Tyramine [cytosol]

71. Nicotinic acid transport by proton symport reversible
   H+ [cytosol] + Nicotinate [cytosol] <-> H+ [extracellular space] + Nicotinate [extracellular space]

72. Sodium Proton Antiporter (H:Na Is 1:1)
   H+ [extracellular space] + Sodium [cytosol] <-> H+ [cytosol] + Sodium [extracellular space]
   Genes: 665943.3.peg.1376 or 665943.3.peg.1376 or 665943.3.peg.1917 or 665943.3.peg.2325 or 665943.3.peg.2325 or 665943.3.peg.2356 or 665943.3.peg.546 or 665943.3.peg.546
   MetaNetX MNXR101803

73. Transport of Ammonium ion, EC 3.2.1.18
   Ammonium [extracellular space] <-> Ammonium [cytosol]
   MetaNetX MNXR82602

74. nitrite transport in via proton symport, irreversible
   H+ [extracellular space] + Nitrite [extracellular space] -> H+ [cytosol] + Nitrite [cytosol]
   Genes: 665943.3.peg.2301

75. nitrate transport in via proton symport
   H+ [extracellular space] + Nitrate [extracellular space] -> H+ [cytosol] + Nitrate [cytosol]
   Genes: 665943.3.peg.2301
   MetaNetX MNXR3846

76. O2 Transport (Diffusion)
   O2 [extracellular space] <-> O2 [cytosol]
   MetaNetX MNXR102090

77. Lead (Pb+2) ABC transporter
   ATP [cytosol] + H2O [cytosol] + Lead [cytosol] -> ADP [cytosol] + H+ [cytosol] + Lead [extracellular space] + phosphate [cytosol]
   Genes: 665943.3.peg.1885 or 665943.3.peg.2724 or 665943.3.peg.619
   MetaNetX MNXR94339

78. p-cresol transport via proton symport
   H+ [extracellular space] + p-Cresol [extracellular space] <-> H+ [cytosol] + p-Cresol [cytosol]

79. phosphate transport via ABC system, EC 3.6.3.27
   ATP [cytosol] + H2O [cytosol] + phosphate [extracellular space] -> ADP [cytosol] + H+ [cytosol] + 2 phosphate [cytosol]
   Genes: 665943.3.peg.2204 and 665943.3.peg.2205 and 665943.3.peg.2206 and 665943.3.peg.2207
   MetaNetX MNXR4293

80. PIt6b irreversible
   H+ [extracellular space] + phosphate [extracellular space] -> H+ [cytosol] + phosphate [cytosol]
   Genes: 665943.3.peg.2176 or 665943.3.peg.2300

81. PIt7ir
   3 Sodium [extracellular space] + phosphate [extracellular space] -> 3 Sodium [cytosol] + phosphate [cytosol]
   Genes: 665943.3.peg.836

82. Pantothenate sodium symporter
   Sodium [extracellular space] + (R)-Pantothenate [extracellular space] -> Sodium [cytosol] + (R)-Pantothenate [cytosol]
   Genes: 665943.3.2445.peg or 665943.3.759_1.peg
   MetaNetX MNXR103054

83. Diphosphate export via proton symport
   H+ [cytosol] + Diphosphate [cytosol] -> H+ [extracellular space] + Diphosphate [extracellular space]
   Genes: 665943.3.peg.2176 or 665943.3.peg.2300
   MetaNetX MNXR29077

84. proline transporter
   Sodium [extracellular space] + L-proline [extracellular space] <-> Sodium [cytosol] + L-proline [cytosol]
   Genes: 665943.3.peg.1374 or 665943.3.peg.2445
   MetaNetX MNXR4455

85. Transport of Pyridoxamine via Diffusion
   Pyridoxamine [extracellular space] <-> Pyridoxamine [cytosol]
   Genes: 665943.3.peg.1931
   MetaNetX MNXR103358

86. Transport of Pyridoxine via Diffusion
   Pyridoxine [extracellular space] <-> Pyridoxine [cytosol]
   Genes: 665943.3.peg.1931
   MetaNetX MNXR103364

87. Transport of Pyridoxal
   Pyridoxal [extracellular space] <-> Pyridoxal [cytosol]
   Genes: 665943.3.peg.1931
   MetaNetX MNXR103370

88. riboflavin transport in via proton symport reversible
   H+ [extracellular space] + Riboflavin [extracellular space] <-> H+ [cytosol] + Riboflavin [cytosol]
   Genes: 665943.3.peg.2392 or 665943.3.peg.717
   MetaNetX MNXR4624

89. Riboflavin Transport (ATP Dependent)
   ATP [cytosol] + H2O [cytosol] + Riboflavin [extracellular space] -> ADP [cytosol] + H+ [cytosol] + phosphate [cytosol] + Riboflavin [cytosol]
   Genes: 665943.3.717.peg
   MetaNetX MNXR104031

90. sulfate transport in via proton symport
   H+ [extracellular space] + sulfate [extracellular space] <-> H+ [cytosol] + sulfate [cytosol]
   Genes: 665943.3.peg.126
   MetaNetX MNXR4870

91. succinate transport via proton symport
   H+ [extracellular space] + Succinate [extracellular space] <-> H+ [cytosol] + Succinate [cytosol]
   MetaNetX MNXR4949

92. Thiamine Transport in via Proton Antiport
   H+ [cytosol] + Thiamin [extracellular space] <-> H+ [extracellular space] + Thiamin [cytosol]
   Genes: 665943.3.peg.2000 or 665943.3.peg.2665
   MetaNetX MNXR104829

93. L-tryptophan reversible transport via proton symport
   H+ [extracellular space] + L-tryptophan [extracellular space] <-> H+ [cytosol] + L-tryptophan [cytosol]
   MetaNetX MNXR5145

94. uracil transport in via proton symport
   H+ [extracellular space] + uracil [extracellular space] -> H+ [cytosol] + uracil [cytosol]
   Genes: 665943.3.peg.2000 or 665943.3.peg.2665 or 665943.3.peg.938

95. L-valine reversible transport via proton symport
   H+ [extracellular space] + L-valine [extracellular space] <-> H+ [cytosol] + L-valine [cytosol]
   Genes: 665943.3.peg.151
   MetaNetX MNXR5323

96. L-Valine Transport in via Sodium Symport
   Sodium [extracellular space] + L-valine [extracellular space] -> Sodium [cytosol] + L-valine [cytosol]
   Genes: 665943.3.151_27.peg
   MetaNetX MNXR105189

97. xanthine transport in via proton symport
   H+ [extracellular space] + Xanthine [extracellular space] -> H+ [cytosol] + Xanthine [cytosol]
   Genes: 665943.3.1240.peg

98. zinc transport via ABC system, EC 3.6.3.5
   ATP [cytosol] + H2O [cytosol] + Zinc [extracellular space] -> ADP [cytosol] + H+ [cytosol] + phosphate [cytosol] + Zinc [cytosol]
   MetaNetX MNXR5385

99. Major Facilitator(MFS) TCDB:2.A.1.14.6
   Chloride [extracellular space] <-> Chloride [cytosol]
   Genes: 665943.3.peg.479
   MetaNetX MNXR1218

100. 7-Aminoclonazepam transport, reversible, hypothetical reaction
   7-Aminoclonazepam [extracellular space] <-> 7-Aminoclonazepam [cytosol]

101. 7-Amino Nitrozepam transport, reversible, hypothetical reaction
   7-Amino Nitrozepam [extracellular space] <-> 7-Amino Nitrozepam [cytosol]

102. Chloramphenicol transport, reversible, hypothetical reaction
   Chloramphenicol [extracellular space] <-> Chloramphenicol [cytosol]

103. Clonazepam transport, reversible, hypothetical reaction
   Clonazepam [extracellular space] <-> Clonazepam [cytosol]

104. Nitrosochloramphenicol transport, reversible, hypothetical reaction
   Nitrosochloramphenicol [extracellular space] <-> Nitrosochloramphenicol [cytosol]

105. Nitrazepam transport, reversible, hypothetical reaction
   Nitrazepam, Benzalin, Neozepam [extracellular space] <-> Nitrazepam, Benzalin, Neozepam [cytosol]

106. Copper transport via ABC system, EC 3.6.3.4
   ATP [cytosol] + Cu2+ [extracellular space] + H2O [cytosol] -> ADP [cytosol] + Cu2+ [cytosol] + H+ [cytosol] + phosphate [cytosol]
   Genes: 665943.3.peg.1885 or 665943.3.peg.2724 or 665943.3.peg.619
   MetaNetX MNXR19990

107. Copper export via ATPase, EC 3.6.3, 3.6.3.4
   ATP [cytosol] + Cu2+ [cytosol] + H2O [cytosol] -> ADP [cytosol] + Cu2+ [extracellular space] + H+ [cytosol] + phosphate [cytosol]
   Genes: 665943.3.peg.1885 or 665943.3.peg.2724 or 665943.3.peg.619
   MetaNetX MNXR19990

108. H+/K+ Gastric/Non-Gastric P-ATPase And ABC ATPase, EC 3.6.3.10, 3.6.3.12
   ATP [cytosol] + H2O [cytosol] + potassium [extracellular space] -> ADP [cytosol] + H+ [extracellular space] + potassium [cytosol] + phosphate [cytosol]
   Genes: 665943.3.peg.1122 and 665943.3.peg.1123 and 665943.3.peg.1124
   MetaNetX MNXR100657

109. potassium transport via uniport reversible (facilitated diffusion)
   potassium [extracellular space] <-> potassium [cytosol]
   MetaNetX MNXR3189

110. potassium proton antiporter irreversible
   H+ [extracellular space] + potassium [cytosol] -> H+ [cytosol] + potassium [extracellular space]
   Genes: (665943.3.peg.1560 and 665943.3.peg.1561) or 665943.3.peg.1997

111. magnesium transport via ABC system, EC 3.6.3.2
   ATP [cytosol] + H2O [cytosol] + magnesium [extracellular space] -> ADP [cytosol] + H+ [cytosol] + magnesium [cytosol] + phosphate [cytosol]
   MetaNetX MNXR3513

112. magnesium transport in/out via permease (no H+)
   magnesium [cytosol] <-> magnesium [extracellular space]
   Genes: 665943.3.peg.1384 or 665943.3.peg.2364
   MetaNetX MNXR3516

Subsystem: Transport, extracellular